Lipid IV(A) biosynthesis in Hymenobacter edaphi

Class: Glycolipid biosynthesis. Proteins placed by automatic annotation (unreviewed entries).

Sub-pathway: lipid IV(A) from (3R)-3-hydroxytetradecanoyl-[acyl-carrier-protein] and UDP-N-acetyl-alpha-D-glucosamine
Step 2 of 6: UDP-3-O-acyl-N-acetylglucosamine deacetylase (EC 3.5.1.108); 3-hydroxyacyl-[acyl-carrier-protein] dehydratase (EC 4.2.1.59). Genes: lpxC (DLM85_03045, A0A328BRY2)
  a UDP-3-O-[(3R)-3-hydroxyacyl]-N-acetyl-alpha-D-glucosamine + H2O = a UDP-3-O-[(3R)-3-hydroxyacyl]-alpha-D-glucosamine + acetate [RHEA:67816]
  a (3R)-hydroxyacyl-[ACP] = a (2E)-enoyl-[ACP] + H2O [RHEA:13097]
Step 6 of 6: tetraacyldisaccharide 4'-kinase (EC 2.7.1.130). Genes: lpxK (DLM85_05025, A0A328BSF8)
  a lipid A disaccharide + ATP = a lipid IVA + ADP + H(+) [RHEA:67840]
